One subsystem of EMBL GEMs Alloactinosynnema album CPCC 201030, a genome-scale metabolic model of Alloactinosynnema album CPCC 201030: 6 reactions and 4 genes.
The model file names no subsystems; reactions are grouped by the subsystem or pathway that their identifiers have in BiGG, VMH, KEGG or MetaCyc, so a group may be only a fragment of its pathway.

1. Gamma glutamyltransferase, EC 3.4.19, 3.4.19.13
   Reduced glutathione + H2O <-> Cys-Gly + L-Glutamate  (extracellular space)
   Genes: WP_091370534.1

2. Imidazolonepropionase, EC 3.5.2, 3.5.2.7
   H2O + 4-Imidazolone-5-propanoate -> N-Formimidoyl-L-glutamate  (cytosol)
   Genes: WP_091382020.1

3. O succinylhomoserine lyase  methanethiol, EC 4.2.99.9
   O-Succinyl-L-homoserine + Methanethiol -> H+ + L-Methionine + Succinate  (cytosol)

4. Histidinol phosphate transaminase, EC 2.6.1.9
   L-Glutamate + 3-(Imidazol-4-yl)-2-oxopropyl phosphate -> 2-Oxoglutarate + H+ + L-Histidinol phosphate  (cytosol)
   Genes: WP_091383470.1

5. Ornithine transaminase, EC 2.6.1.13
   2-Oxoglutarate + L Ornithine -> L-Glutamate + L-Glutamate 5-semialdehyde  (cytosol)
   Genes: WP_091381372.1

6. Ornithine transacetylase, EC 2.3.1.35
   N2-Acetyl-L-ornithine + L-Glutamate <-> N-Acetyl-L-glutamate + L Ornithine  (cytosol)

Subsystem: Amino acids and related molecules